Glycerol degradation via glycerol kinase pathway in Mycobacterium parascrofulaceum ATCC BAA-614

Class: Polyol metabolism. Proteins placed by automatic annotation (unreviewed entries).

Sub-pathway: sn-glycerol 3-phosphate from glycerol
Step 1 of 1: glycerol kinase (EC 2.7.1.30). Genes: glpK (HMPREF0591_2646, D5P902)
  glycerol + ATP = sn-glycerol 3-phosphate + ADP + H(+) [RHEA:21644]
